Organism: Deinococcus koreensis. Proteins placed by automatic annotation (unreviewed entries).

Other members. Genes: CVO96_10205 (A0A2K3UYS8)

Pathway: nitrate reduction (assimilation) (nitrogen metabolism) in Deinococcus koreensis.
